One subsystem of EMBL GEMs Photobacterium gaetbulicola Gung47, a genome-scale metabolic model of Photobacterium gaetbulicola Gung47: 3 reactions and 5 genes.
The model file names no subsystems; reactions are grouped by the subsystem or pathway that their identifiers have in BiGG, VMH, KEGG or MetaCyc, so a group may be only a fragment of its pathway.

1. Inositol 2-dehydrogenase, EC 1.1.1.18
   Myo-Inositol + NAD+ -> H+ + NADH + 2-Inosose  (cytosol)
   Genes: WP_039461755.1 or WP_044620941.1

2. 3-oxoacid CoA-transferase (Succinyl-CoA: acetoacetate), EC 2.8.3.5
   Acetoacetate + Succinyl-CoA -> Acetoacetyl-CoA + Succinate  (cytosol)
   Genes: WP_044620915.1 or WP_044621487.1

3. Pyruvate synthase
   CoA + Pyruvate + Ferredoxin (oxidized form 4:2) -> Acetyl-CoA + CO2 + H+ + Ferredoxin (reduced form 4:2)  (cytosol)
   Genes: WP_044622885.1

Genes: WP_039461755.1, WP_044620941.1, WP_044620915.1, WP_044621487.1, WP_044622885.1

Subsystem: Central Metabolism